Heme O biosynthesis in Halomonas nitroreducens

Class: Porphyrin-containing compound metabolism. Proteins placed by automatic annotation (unreviewed entries).

Sub-pathway: heme O from protoheme
Step 1 of 1: heme o synthase (EC 2.5.1.141). Genes: cyoE (EKG36_11160, A0A431V257), cyoE (EKG36_02075, A0A431V6G6)
  heme b + (2E,6E)-farnesyl diphosphate + H2O = Fe(II)-heme o + diphosphate [RHEA:28070]
